Organism: Marinitoga piezophila KA3, genome GCF_000255135.1 (Thermotogota); 1 of 18 orthologous groups of one pathway present.

- TraF, Type IV secretion/DNA transfer system protease TraF (COG4959): MARPI_RS03855 (WP_014296284.1, 311 aa)
Not found in this genome: VirB1 (COG6031), VirB2 (COG3838), VirB3 (COG3702), VirB4 (COG3451), VirB5 (COG6032), VirB6 (COG3704), VirB7 (COG6033), VirB8 (COG3736), VirB9 (COG3504), VirB10 (COG2948), VirB11 (COG0630), VirD2 (COG3843), VirD4 (COG3505), VirJ (COG3946), TrbD (COG5268), TrbF (COG3701), TrbL (COG3846)

Pathway or system: Type IV secretion system.
